Organism: Callithrix jacchus

Receptors in cell-cell communication lists:
ADGRL1: listed by ConnectomeDB2025; inferred from the human pair; PMID 24273166, 30477585
ADGRL2: listed by ConnectomeDB2025; inferred from the human pair; PMID 24273166
ADGRL3: listed by ConnectomeDB2025; inferred from the human pair; PMID 24273166

Ligand: TENM4